Biosynthesis of various antibiotics - Nocardiopsis alba
KEGG pathway nal00998
Organism: Nocardiopsis alba (Prokaryotes > Bacteria > Actinomycetota > Nocardiopsis)
The steps and any description are KEGG's general ones. This genome's genes are matched to them by orthology.
Only part of this genome's gene assignments is listed here.
Class: Metabolism > Biosynthesis of other secondary metabolites

Reactions
- Anthraniloyl-CoA => 2-Methylquinolin-4-ol. Anthraniloyl-CoA + 2 Malonyl-CoA <=> 2-Methylquinolin-4-ol + 3 CO2 + 3 CoA (R12049, EC 2.3.1.-). Catalysed by acyl carrier protein: acpP (B005_5490).
